Organism: Agrobacterium deltaense NCPPB 1641. Proteins placed by automatic annotation (unreviewed entries).

Sub-pathway: dTMP from thymine
Step 1 of 2: thymidine phosphorylase (EC 2.4.2.4); pyrimidine-nucleoside phosphorylase (EC 2.4.2.2). Genes: deoA (AGR7A_Cc290477, A0A1S7TQU8)
  thymidine + phosphate = 2-deoxy-alpha-D-ribose 1-phosphate + thymine [RHEA:16037]

Pathway: dTMP biosynthesis via salvage pathway (pyrimidine metabolism) in Agrobacterium deltaense NCPPB 1641.
